# GDA
Organism: Homo sapiens
Evidence: text mining, prediction, high-throughput screens or automatic expansion of pathway diagrams; not curated as such by hand
Identifier: Q9Y2T3
Protein name: Guanine deaminase

Text-mined or predicted regulation:
Transcription factors without a cited paper, each regulates transcription of GDA: CDX2, HNF1B, PDX1 [ReMap, DoRothEA confidence D]; CEBPA, CTCF, FOXA1, GATA3, MITF, RUNX1, STAT1, TFAP2C [PAZAR, DoRothEA confidence D]; HNF4A [PAZAR, ReMap, DoRothEA confidence B]